Path2Models BMID000000141258: Ubiquinone and other terpenoid-quinone biosynthesis
Organism: Ustilago maydis (strain 521 / FGSC 9021)
7 reactions and 5 genes.
The model assigns no subsystems; reactions are grouped by the KEGG pathway of their KEGG reaction, so a group may be only a fragment of its pathway. Arrows are two-way because the pipeline did not curate directions.

1. S-adenosyl-L-methionine:3-polyprenylcatechol 1-O-methyltransferase, EC 2.1.1.222
   H(+) + S-adenosyl-L-homocysteine + 2-Polyprenyl-6-methoxyphenol ⇌ S-adenosyl-L-methionine + 2-Polyprenyl-6-hydroxyphenol  (intracellular)
   Genes: UM03054_1

2. S-adenosyl-L-methionine:3-(all-trans-octaprenyl)benzene-1,2-diol 2-O-methyltransferase, EC 2.1.1.222, 2.1.1.64
   H(+) + 2-methoxy-6-(all-trans-octaprenyl)phenol + S-adenosyl-L-homocysteine ⇌ S-adenosyl-L-methionine + 3-(all-trans-octaprenyl)benzene-1,2-diol  (intracellular)
   Genes: UM03054_1

3. R08781, EC 2.1.1.114, 2.1.1.64
   S-adenosyl-L-homocysteine + Ubiquinone ⇌ S-adenosyl-L-methionine + 2-Polyprenyl-3-methyl-5-hydroxy-6-methoxy-1,4-benzoquinone  (intracellular)
   Genes: UM03054_1

4. R05614, EC 2.1.1.64
   H(+) + S-adenosyl-L-homocysteine + Ubiquinone-8 ⇌ S-adenosyl-L-methionine + 5-hydroxy-6-methoxy-3-methyl-2-octaprenyl-1,4-benzoquinone  (intracellular)
   Genes: UM03054_1

5. R08774, EC 2.1.1.201
   S-adenosyl-L-homocysteine + 2-Polyprenyl-3-methyl-6-methoxy-1,4-benzoquinone ⇌ S-adenosyl-L-methionine + 2-Polyprenyl-6-methoxy-1,4-benzoquinone  (intracellular)
   Genes: UM01088_1

6. R04983, EC 2.1.1.201
   H(+) + S-adenosyl-L-homocysteine + 2-Hexaprenyl-3-methyl-6-methoxy-1,4-benzoquinone ⇌ S-adenosyl-L-methionine + 2-hexaprenyl-6-methoxy-1,4-benzoquinone  (intracellular)
   Genes: UM01088_1

7. L-tyrosine:2-oxoglutarate aminotransferase, EC 2.6.1.1, 2.6.1.5, 2.6.1.57, 2.6.1.9
   2-oxoglutarate + L-tyrosine zwitterion ⇌ 3-(4-hydroxyphenyl)pyruvate + L-glutamate  (intracellular)
   Genes: UM00595_1 or UM04562_1 or UM04429_1